# Peroxisome - Actinomyces slackii
KEGG pathway asla04146
Organism: Actinomyces slackii (Prokaryotes > Bacteria > Actinomycetota > Actinomyces)
Genes are placed on KEGG's reference pathway by orthology. The organism may not use every step.
Class: Cellular Processes > Transport and catabolism

Peroxisomes are essential organelles that play a key role in redox signalling and lipid homeostasis. They contribute to many crucial metabolic processes such as fatty acid oxidation, biosynthesis of ether lipids and free radical detoxification. The biogenesis of peroxisomes starts with the early peroxins PEX3, PEX16 and PEX19 and proceeds via several steps. The import of membrane proteins into peroxisomes needs PEX19 for recognition, targeting and insertion via docking at PEX3. Matrix proteins in the cytosol are recognized by peroxisomal targeting signals (PTS) and transported to the docking complex at the peroxisomal membrane. Peroxisomes' deficiencies lead to severe and often fatal inherited peroxisomal disorders (PD). PDs are usually classified in two groups. The first group is disorders of peroxisome biogenesis which include Zellweger syndrome, and the second group is single peroxisomal enzyme deficiencies.

[Genes]
- icd (NCTC11923_02441): Isocitrate dehydrogenase [NADP] [K00031; EC 1.1.1.42]
- NCTC11923_02256: mevalonate kinase [K00869; EC 2.7.1.36]
- fadD_1 (NCTC11923_02219): Long-chain-fatty-acid--CoA ligase [K01897; EC 6.2.1.3]
- fadD_2 (NCTC11923_02220): Long-chain-fatty-acid--CoA ligase [K01897; EC 6.2.1.3]
- NCTC11923_02345: Long-chain-fatty-acid--CoA ligase FadD15 [K01897; EC 6.2.1.3]
- NCTC11923_02346: Long-chain-fatty-acid--CoA ligase FadD15 [K01897; EC 6.2.1.3]
- nudC (NCTC11923_01376): NADH pyrophosphatase [K03426; EC 3.6.1.22]
- katA (NCTC11923_02235): Catalase [K03781; EC 1.11.1.6]
- sodA (NCTC11923_01692): Superoxide dismutase [Mn] [K04564; EC 1.15.1.1]
